L-phenylalanine degradation in Tortispora caseinolytica NRRL Y-17796

Class: Amino-acid degradation. Proteins placed by automatic annotation (unreviewed entries).

Sub-pathway: acetoacetate and fumarate from L-phenylalanine
Step 6 of 6: fumarylacetoacetase (EC 3.7.1.2). Genes: CANCADRAFT_31143 (A0A1E4TE91)
  4-fumarylacetoacetate + H2O = acetoacetate + fumarate + H(+) [RHEA:10244]

Not placed at a step:
Other members. Genes: CANCADRAFT_31144 (A0A1E4TE86), CANCADRAFT_84118 (A0A1E4TKE5)
